A KEGG organism pathway
Organism: Candidatus Nanohalococcus occultus (Prokaryotes > Archaea > Nanohalarchaeota > Nanohalococcus)
Projected from a reference pathway through KEGG orthologs, so not all of it need apply to this organism.
Only part of this genome's gene assignments is listed here.

## Reactions
Nicotinate D-ribonucleotide <=> Deamino-NAD+. ATP + Nicotinate D-ribonucleotide <=> Diphosphate + Deamino-NAD+ (R03005, EC 2.7.7.1). Catalysed by nicotinamide-nucleotide adenylyltransferase: nadR (SVXNc_0143).
Nicotinamide D-ribonucleotide <=> NAD+. ATP + Nicotinamide D-ribonucleotide <=> Diphosphate + NAD+ (R00137, EC 2.7.7.1). Catalysed by nicotinamide-nucleotide adenylyltransferase: nadR.

The pathway described above: Nicotinate and nicotinamide metabolism - Candidatus Nanohalococcus occultus
KEGG pathway nocc00760
Class: Metabolism > Metabolism of cofactors and vitamins
